A KEGG organism pathway
Organism: Glutamicibacter sp. ZJUTW (Prokaryotes > Bacteria > Actinomycetota > Glutamicibacter)
Derived from the reference map by orthology, which does not show that the pathway is active here.

[Reactions]
* Dolichyl phosphate D-mannose + [Protein]-L-serine => (Man)1 (Ser/Thr)1. Dolichyl phosphate D-mannose + [Protein]-L-serine <=> Dolichyl phosphate + G13027 (R07620, EC 2.4.1.109). Catalysed by dolichyl-phosphate-mannose-protein mannosyltransferase: F0M17_04005.

The pathway described above: Mannose type O-glycan biosynthesis - Glutamicibacter sp. ZJUTW
KEGG pathway glu00515
Class: Metabolism > Glycan biosynthesis and metabolism
